# A0A0G2K3N7
Organism: Rattus norvegicus (translated from human by orthology)
Evidence: text mining, prediction, high-throughput screens or automatic expansion of pathway diagrams; not curated as such by hand
Identifier: A0A0G2K3N7

Text-mined or predicted regulation:
- Transcription factors without a cited paper, each regulates transcription of A0A0G2K3N7: Hnf4a [PAZAR, DoRothEA confidence D]